Organism: Nitrosomonas ureae. Proteins placed by automatic annotation (unreviewed entries).

Member: dTDP-4-dehydrorhamnose 3,5-epimerase (EC 5.1.3.13). Genes: SAMN05216406_10623 (A0A0S3AH43)
  dTDP-4-dehydro-6-deoxy-alpha-D-glucose = dTDP-4-dehydro-beta-L-rhamnose [RHEA:16969]
Member: dTDP-4-dehydrorhamnose reductase (EC 1.1.1.133). Genes: SAMN05216406_14714 (A0A1H2HEX5)
  dTDP-beta-L-rhamnose + NADP(+) = dTDP-4-dehydro-beta-L-rhamnose + NADPH + H(+) [RHEA:21796]

Pathway: dTDP-L-rhamnose biosynthesis (carbohydrate biosynthesis) in Nitrosomonas ureae.
